Riboflavin biosynthesis in Pseudoalteromonas byunsanensis

Class: Cofactor biosynthesis. Proteins placed by automatic annotation (unreviewed entries).

Sub-pathway: 2-hydroxy-3-oxobutyl phosphate from D-ribulose 5-phosphate
Step 1 of 1: 3,4-dihydroxy-2-butanone-4-phosphate synthase (EC 4.1.99.12). Genes: ribB (BIW53_17200, A0A1S1MYF6)
  D-ribulose 5-phosphate = (2S)-2-hydroxy-3-oxobutyl phosphate + formate + H(+) [RHEA:18457]

Sub-pathway: 5-amino-6-(D-ribitylamino)uracil from GTP
Step 1 of 4: GTP cyclohydrolase II (EC 3.5.4.25). Genes: BIW53_10400 (A0A1S1N7J1), BIW53_00835 (A0A1S1NDL9)
  GTP + 4 H2O = 2,5-diamino-6-hydroxy-4-(5-phosphoribosylamino)-pyrimidine + formate + 2 phosphate + 3 H(+) [RHEA:23704]
Step 2 of 4: diaminohydroxyphosphoribosylaminopyrimidine deaminase (EC 3.5.4.26); 5-amino-6-(5-phosphoribosylamino)uracil reductase (EC 1.1.1.193). Genes: BIW53_17210 (A0A1S1N3C8)
  2,5-diamino-6-hydroxy-4-(5-phosphoribosylamino)-pyrimidine + H2O + H(+) = 5-amino-6-(5-phospho-D-ribosylamino)uracil + NH4(+) [RHEA:21868]
  5-amino-6-(5-phospho-D-ribitylamino)uracil + NADP(+) = 5-amino-6-(5-phospho-D-ribosylamino)uracil + NADPH + H(+) [RHEA:17845]

Sub-pathway: riboflavin from 2-hydroxy-3-oxobutyl phosphate and 5-amino-6-(D-ribitylamino)uracil
Step 1 of 2: 6,7-dimethyl-8-ribityllumazine synthase (EC 2.5.1.78). Genes: ribH (BIW53_17195, A0A1S1N5P7)
  (2S)-2-hydroxy-3-oxobutyl phosphate + 5-amino-6-(D-ribitylamino)uracil = 6,7-dimethyl-8-(1-D-ribityl)lumazine + phosphate + 2 H2O + H(+) [RHEA:26152]
